One subsystem of EMBL GEMs Bradyrhizobium erythrophlei GAS401, a genome-scale metabolic model of Bradyrhizobium erythrophlei GAS401: 5 reactions and 3 genes.
The model file names no subsystems; reactions are grouped by the subsystem or pathway that their identifiers have in BiGG, VMH, KEGG or MetaCyc, so a group may be only a fragment of its pathway.

1. 3-hydroxyacyl-CoA dehydratase (3-hydroxyisobutyryl-CoA) (mitochondria), EC 4.2.1.17
   H2O + 2-Methylprop-2-enoyl-CoA -> (S)-3-Hydroxyisobutyryl-CoA  (cytosol)

2. 2 Methylprop 2 enoyl CoA  2 Methylbut 2 enoyl CoA, EC 4.2.1.17
   H2O + Trans-2-Methylbut-2-enoyl-CoA <-> (S)-3-Hydroxy-2-methylbutyryl-CoA  (cytosol)
   Genes: WP_072816554.1

3. 3 hydroxyacyl CoA dehydrogenase  2 Methylacetoacetyl CoA, EC 1.1.1.35
   Nicotinamide adenine dinucleotide + (S)-3-Hydroxy-2-methylbutyryl-CoA <-> H+ + Nicotinamide adenine dinucleotide - reduced + 2-Methyl-3-acetoacetyl-CoA  (cytosol)

4. 2-Methylacetyl-CoA thiolase, EC 2.3.1.9
   Coenzyme A + 2-Methyl-3-acetoacetyl-CoA -> Acetyl-CoA + Propanoyl-CoA  (cytosol)
   Genes: WP_072817047.1 or WP_072826137.1

5. 2-oxoisovalerate dehydrogenase (acylating; 3-methyl-2-oxopentanoate), EC 1.2.1.25
   (S)-3-Methyl-2-oxopentanoate + Coenzyme A + Nicotinamide adenine dinucleotide -> CO2 + Nicotinamide adenine dinucleotide - reduced + 2-Methylbutanoyl-CoA  (cytosol)

Genes: WP_072816554.1, WP_072817047.1, WP_072826137.1

Subsystem: Valine, leucine and isoleucine degradation